L-homocysteine biosynthesis in Haloferax sulfurifontis ATCC BAA-897

Class: Amino-acid biosynthesis. Proteins placed by automatic annotation (unreviewed entries).

Sub-pathway: L-homocysteine from S-adenosyl-L-homocysteine
Step 1 of 1: adenosylhomocysteinase (EC 3.13.2.1). Genes: ahcY (C441_13725, M0I0U1)
  S-adenosyl-L-homocysteine + H2O = L-homocysteine + adenosine [RHEA:21708]
